One subsystem of phaeogem Halopteris paniculata, a genome-scale metabolic model of Halopteris paniculata: 3 reactions and 12 genes.

reaction | equation | compartment | EC | gene rule | PMID
4-Hydroxyphenylethanol:NAD+ oxidoreductase | H+ + (4-hydroxyphenyl)acetaldehyde + NADH → 4-tyrosol + NAD+ | cytosol | - | (H_paniculata_contig9679_17358_1) or (H_paniculata_contig59450_13581_1) or (H_paniculata_contig4610_11524_1) or (H_paniculata_contig18579_4587_1) or (H_paniculata_contig42378_10835_1) or (H_paniculata_contig34531_9216_1) | -
L-tyrosine:pyruvate aminotransferase | L-tyrosine + pyruvate ⇌ 3-(4-hydroxyphenyl)pyruvate + L-alanine | cytosol | - | H_paniculata_contig3454_9219_1 | -
L-Tyrosine:2-oxoglutarate aminotransferase | L-tyrosine + 2-oxoglutarate ⇌ 3-(4-hydroxyphenyl)pyruvate + L-glutamate | cytosol | - | (H_paniculata_contig521_12570_1) or (H_paniculata_contig1676_3810_1) or (H_paniculata_contig3349_8969_1) or (H_paniculata_contig2768_7581_1) or (H_paniculata_contig410_10567_1) | -

Genes: H_paniculata_contig9679_17358_1, H_paniculata_contig59450_13581_1, H_paniculata_contig4610_11524_1, H_paniculata_contig18579_4587_1, H_paniculata_contig42378_10835_1, H_paniculata_contig34531_9216_1, H_paniculata_contig3454_9219_1, H_paniculata_contig521_12570_1, H_paniculata_contig1676_3810_1, H_paniculata_contig3349_8969_1, H_paniculata_contig2768_7581_1, H_paniculata_contig410_10567_1

Subsystem: L-tyrosine degradation III